# Photosynthesis > photophosphorylation > photosystem II > PS-II complex > oxygen-evolving center (OEC) extrinsic components > component OEC23/PsbP

Organism: Chenopodium quinoa
Source: MapMan bin assignment (MapMan store resource 546)

Genes assigned to this bin (2):
- aur62003524-ra
- aur62017838-ra

Identifier: 1.1.1.2.2.2
Parent bin: Photosynthesis > photophosphorylation > photosystem II > PS-II complex > oxygen-evolving center (OEC) extrinsic components
